Pyrimidine degradation in Kozakia baliensis DSM 14400

Genome GCF_001787335.1 (Alphaproteobacteria); 6 of 7 orthologous groups present.

- SsuD, Pyrimidine monooxygenase RutA (COG2141; EC 1.14.99.46): A0U89_RS01090 (WP_070401798.1, 328 aa), A0U89_RS02125 (WP_070401941.1, 388 aa), A0U89_RS02130 (WP_186808411.1, 464 aa), A0U89_RS13555 (WP_083278472.1, 258 aa)
  (1) uracil + FMNH2 + NADH + O2 = (Z)-3-ureidoacrylate + FMN + NAD(+) + H2O + H(+). (2) thymine + FMNH2 + NADH + O2 = (Z)-2-methylureidoacrylate + FMN + NAD(+) + H2O + H(+)
- PncA, Ureidoacrylate amidohydrolase (COG1335; EC 3.5.1.110): A0U89_RS04305 (WP_169829246.1, 199 aa), A0U89_RS08345 (WP_070402815.1, 199 aa)
  (1) (Z)-3-ureidoacrylate + H2O + H(+) = (Z)-3-aminoacrylate + NH4(+) + CO2. (2) (Z)-2-methylureidoacrylate + H2O + H(+) = (Z)-2-methylaminoacrylate + NH4(+) + CO2
- RidA, Enamine deaminase RidA (COG0251; EC 3.5.99.10): A0U89_RS03470 (WP_070402116.1, 114 aa), A0U89_RS12320 (WP_029606214.1, 116 aa), A0U89_RS12490 (WP_070403352.1, 157 aa), A0U89_RS13090 (WP_070403425.1, 114 aa)
  (1) 2-iminobutanoate + H2O = 2-oxobutanoate + NH4(+). (2) 2-iminopropanoate + H2O = pyruvate + NH4(+)
- NfnB, Malonic semialdehyde reductase (COG0778; EC 1.1.1.298): A0U89_RS05720 (WP_070403656.1, 203 aa), A0U89_RS06165 (WP_070402507.1, 212 aa), A0U89_RS06365 (WP_070402532.1, 202 aa), A0U89_RS11440 (WP_147061139.1, 204 aa), A0U89_RS12850 (WP_070403396.1, 275 aa)
  3-hydroxypropanoate + NADP(+) = 3-oxopropanoate + NADPH + H(+)
- YdfG, 3-hydroxy acid dehydrogenase (COG4221; 1.1.1.298;EC 1.1.1.381): A0U89_RS00585 (WP_029603683.1, 250 aa), A0U89_RS01565 (WP_070401870.1, 242 aa), A0U89_RS01670 (WP_070401887.1, 251 aa), A0U89_RS10710 (WP_070403116.1, 247 aa)
  3-hydroxypropanoate + NADP(+) = 3-oxopropanoate + NADPH + H(+); L-allo-threonine + NADP(+) = aminoacetone + CO2 + NADPH
- RutF, NADH-flavin reductase (COG1853; EC 1.5.1.42): A0U89_RS02110 (WP_070401939.1, 172 aa), A0U89_RS05885 (WP_070402459.1, 164 aa)
  FMNH2 + NAD(+) = FMN + NADH + 2 H(+)
Not found in this genome: UraA (COG2233)
